Aromatic Compounds Degradation, Toluene Pathway in Streptomyces phaeochromogenes NRRL B 1248
Subsystem of EMBL GEMs Streptomyces phaeochromogenes NRRL B 1248, a genome-scale metabolic model of Streptomyces phaeochromogenes NRRL B 1248. It holds 17 reactions and 7 genes.
The model file names no subsystems; reactions are grouped by the subsystem or pathway that their identifiers have in BiGG, VMH, KEGG or MetaCyc, so a group may be only a fragment of its pathway.

- O2 + Catechol -> 2-Hydroxymuconate semialdehyde in the cytosol. Catechol 2 3 dioxygenase (EC 1.13.11.2), encoded by WP_055612602.1.
- H2O + NAD+ + 2-Hydroxymuconate semialdehyde -> 3 H+ + NADH + 2-Hydroxymuconate in the cytosol. 2 Hydroxymuconate semialdehyde (EC 1.2.1.85), encoded by WP_055613264.1.
- 2-Hydroxymuconate <-> 4-oxalocrotonate in the cytosol. 4 oxalocrotonate tautomerase (EC 5.3.2.6), no gene assigned.
- H+ + 4-oxalocrotonate -> CO2 + 2-Oxopent-4-enoate in the cytosol. 4 oxalocrotonate decarboxylase, encoded by trhA.
- H2O + 2-Hydroxymuconate semialdehyde -> Formate + 2 H+ + 2-Oxopent-4-enoate in the cytosol. 2 hydroxymuconic semi aldehyde (EC 3.7.1.9), encoded by WP_079053513.1.
- H+ + NADH + O2 + P-methyltoluene -> H2O + NAD+ + 4-methylbenzyl alcohol in the cytosol. Toluene monooxygenase  pWW0 (EC 1.14.13.-), no gene assigned.
- NAD+ + 4-methylbenzyl alcohol -> H+ + NADH + P-methylbenzaldehyde in the cytosol. Benzyl alcohol dehydrogenase (EC 1.1.1.90), encoded by WP_055611703.1.
- H2O + NAD+ + P-methylbenzaldehyde -> 2 H+ + NADH + P-toluate in the cytosol. Benzaldehyde dehydrogenase (EC 1.2.1.28, 1.2.1.3, 1.2.1.7), encoded by WP_055616076.1.
- H+ + NADH + O2 + P-toluate -> NAD+ + Cis-1,2-Dihydroxy-4-methylcyclohexa-3,5-diene-1-carboxylate in the cytosol. Benzoate 1 2 dioxygenase (EC 1.14.12.-), no gene assigned.
- NAD+ + Cis-1,2-Dihydroxy-4-methylcyclohexa-3,5-diene-1-carboxylate -> CO2 + NADH + 4-Methylcatechol in the cytosol. 1 2 dihydrodihydroxybenzoate dehydrogenase (EC 1.3.1.67), no gene assigned.
- O2 + 4-Methylcatechol -> H+ + 2-Hydroxy-5-methyl-cis,cis-muconic semialdehyde in the cytosol. Catechol 2 3 dioxygenase (EC 1.13.11.2), encoded by WP_055612602.1.
- H2O + NAD+ + 2-Hydroxy-5-methyl-cis,cis-muconic semialdehyde -> 2 H+ + NADH + 2-Hydroxy-5-methyl-cis,cis-muconate in the cytosol. 2 Hydroxymuconate semialdehyde (EC 1.2.1.85), encoded by WP_055613264.1.
- 2-Hydroxy-5-methyl-cis,cis-muconate <-> 2-oxo-5-methyl-cis-muconate in the cytosol. 4 oxalocrotonate tautomerase  pXylene (EC 5.3.2.6), no gene assigned.
- H+ + 2-oxo-5-methyl-cis-muconate -> CO2 + 2-Hydroxy-cis-hex-2,4-dienoate in the cytosol. 4 oxalocrotonate decarboxylase p xylene (EC 4.1.1.77), encoded by trhA.
- H2O + 2-Hydroxy-cis-hex-2,4-dienoate -> 4-Hydroxy-2-oxohexanoic acid in the cytosol. 2 oxopent 4 enoate hydratase p xylene (EC 4.2.1.132), no gene assigned.
- 4-Hydroxy-2-oxohexanoic acid -> Propanal + Pyruvate in the cytosol. 4-hydroxy-2-oxopentanoate aldolase(p-xylene) (EC 4.1.3.43), encoded by WP_055611356.1.
- H2O + 2-Hydroxy-5-methyl-cis,cis-muconic semialdehyde -> Formate + H+ + 2-Hydroxy-cis-hex-2,4-dienoate in the cytosol. 2 hydroxymuconic semi aldehyde  p xylene (EC 3.7.1.9), encoded by WP_079053513.1.